# Novobiocin biosynthesis - Bacteroides intestinalis
KEGG pathway bis00401
Organism: Bacteroides intestinalis (Prokaryotes > Bacteria > Bacteroidota > Bacteroides)
The steps and any description are KEGG's general ones. This genome's genes are matched to them by orthology.
Class: Metabolism > Biosynthesis of other secondary metabolites

Reactions
L-Tyrosine <=> 3-(4-Hydroxyphenyl)pyruvate. L-Tyrosine + 2-Oxoglutarate <=> 3-(4-Hydroxyphenyl)pyruvate + L-Glutamate (R00734, EC 2.6.1.1, 2.6.1.9). Catalysed by aspartate aminotransferase: DXK01_001665, DXK01_014800; histidinol-phosphate aminotransferase: DXK01_011220, hisC (DXK01_019980).
